EMBL GEMs Pseudorhodobacter psychrotolerans PAMC 27389: Other Amino Acid Metabolism
Organism: Pseudorhodobacter psychrotolerans PAMC 27389
3 reactions and 3 genes.
The model file names no subsystems; reactions are grouped by the subsystem or pathway that their identifiers have in BiGG, VMH, KEGG or MetaCyc, so a group may be only a fragment of its pathway.

reaction | equation | compartment | EC | gene rule | PMID
CHOLD: Choline dehydrogenase | Choline + NAD+ => Betaine aldehyde + H+ + NADH | cytosol | 1.1.1.1 | WP_054007654.1 | -
DALAOX: D amino acid oxidase | D-Alanine + H2O + O2 => Hydrogen peroxide + Ammonium + Pyruvate | cytosol | 1.4.3.3 | WP_054008201.1 | -
GTMLT: G glutamyltransferase | L-Alanine + Reduced glutathione => Cys-Gly + 5 L Glutamyl L alanine | cytosol | 2.3.2.2 | WP_054006210.1 | -